Organism: Carica papaya
Source: MapMan bin assignment (PLAZA 5.0)

Transporter (1):
Cpa.g.sc1.239

MapMan bin: Phytohormone action > cytokinin > transport
Identifier: 11.4.4
Parent bin: Phytohormone action > cytokinin
Child terms with annotated genes: Phytohormone action > cytokinin > transport > cytokinin transporter (ABCG14) (1)
